Translation factors in Methyloligella GL2

Genome GCF_013341275.1 (Alphaproteobacteria); 8 of 21 orthologous groups present.

- TufA, Translation elongation factor EF-Tu, a GTPase (COG0050): HT051_RS07805 (WP_174541515.1, 396 aa)
- Pth, Peptidyl-tRNA hydrolase (COG0193; EC 3.1.1.29): HT051_RS05920 (WP_174541179.1, 231 aa)
  an N-acyl-L-alpha-aminoacyl-tRNA + H2O = an N-acyl-L-amino acid + a tRNA + H(+)
- PrfA, Protein chain release factor RF1 (COG0216): HT051_RS03505 (WP_174540754.1, 370 aa)
- Efp, Translation elongation factor P (EF-P)/translation initiation factor 5A (eIF-5A) (COG0231): HT051_RS04760 (WP_174540969.1, 187 aa)
- InfC, Translation initiation factor IF-3 (COG0290): HT051_RS00625 (WP_174540239.1, 173 aa)
- FusA, Translation elongation factor EF-G, a GTPase (COG0480): HT051_RS07800 (WP_174541514.1, 691 aa)
- InfB, Translation initiation factor IF-2, a GTPase (COG0532): HT051_RS14910 (WP_174542762.1, 840 aa)
- PrfB, Protein chain release factor PrfB (COG1186): HT051_RS10345 (WP_174541957.1, 370 aa)
Not found in this genome: SUI1 (COG0023), Tsf (COG0264), InfA (COG0361), SUI2 (COG1093), GCD2 (COG1184), eRF1 (COG1503), GCD7 (COG1601), TIF6 (COG1976), EFB1 (COG2092), SelB (COG3276), PrfC (COG4108), TEF1 (COG5256), GCD11 (COG5257)
